L-methionine biosynthesis via de novo pathway in Campylobacter hominis ATCC BAA-381

Class: Amino-acid biosynthesis. Proteins placed by automatic annotation (unreviewed entries).

Sub-pathway: L-homoserine from L-aspartate
Step 1 of 3: aspartate kinase (EC 2.7.2.4). Genes: CHAB381_0999 (A7I219)
  L-aspartate + ATP = 4-phospho-L-aspartate + ADP [RHEA:23776]
Step 2 of 3: aspartate-semialdehyde dehydrogenase (EC 1.2.1.11). Genes: asd (CHAB381_1243, A7I2Q3)
  L-aspartate 4-semialdehyde + phosphate + NADP(+) = 4-phospho-L-aspartate + NADPH + H(+) [RHEA:24284]
Step 3 of 3: homoserine dehydrogenase (EC 1.1.1.3). Genes: CHAB381_0217 (A7HZY3)
  L-homoserine + NADP(+) = L-aspartate 4-semialdehyde + NADPH + H(+) [RHEA:15761]

Sub-pathway: O-acetyl-L-homoserine from L-homoserine
Step 1 of 1: homoserine O-acetyltransferase (EC 2.3.1.31). Genes: metX (CHAB381_0909, A7I1T0)
  L-homoserine + acetyl-CoA = O-acetyl-L-homoserine + CoA [RHEA:13701]
